Pathway: ABC transporters - Deinococcus sonorensis
KEGG pathway dsc02010
Organism: Deinococcus sonorensis (Prokaryotes > Bacteria > Deinococcota > Deinococcus)
The steps and any description are KEGG's general ones. This genome's genes are matched to them by orthology.
Only part of this genome's gene assignments is listed here.
Class: Environmental Information Processing > Membrane transport

Interactions and regulation (reference wiring, genes placed by orthology)
  Key: -> activation, -| inhibition, => induced expression, =| repressed expression, --- binding, -+- dissociation, ..> indirect effect, -/- lost interaction, ... state change.
  Orthophosphate is linked to the complex of pstB + pstA + pstC + pstS (relation type not given)
  Orthophosphoric monoester is linked to phnC (relation type not given)
  Molybdate is linked to the complex of ABOD76_21970 [modB] + modA (relation type not given)
  Lipopolysaccharide is linked to lptB (relation type not given)
  Heme is linked to ccmA (relation type not given)
  Betaine/Choline/L-Proline is linked to ABOD76_09040 [opuBD] (relation type not given)
  L-Valine/L-Leucine/L-Isoleucine is linked to the complex of ABOD76_13930 [livF] + ABOD76_16050 [livM] + ABOD76_13910 [livK]/ABOD76_16060 [livK] (relation type not given)
  Melibiose/Raffinose/Isomaltotriose is linked to ABOD76_01695 [msmG] (relation type not given)
  alpha,alpha-Trehalose/Maltose is linked to ABOD76_20195 [thuF] (relation type not given)
  Cellobiose is linked to ABOD76_16105 [cebE] (relation type not given)
  D-Glucose/D-Mannose is linked to the complex of ABOD76_18900 [gtsC] + ABOD76_18905 [gtsB] (relation type not given)
  D-Xylose is linked to xylF (relation type not given)
  AI-2/D-Ribose/D-Xylose is linked to ABOD76_00255 [rbsB] (relation type not given)
  D-Galactofuranose is linked to ABOD76_02195 [ytfT] (relation type not given)
  Biotin is linked to ABOD76_10295 [bioY] (relation type not given)
  D-Fructose is linked to the complex of ABOD76_09695 [frcA] + ABOD76_09690 [frcC] + ABOD76_09685 [frcB] (relation type not given)
  D-Rhamnose is linked to the complex of ABOD76_20945 [rhaT] + rhaS (relation type not given)
  Biotin is linked to ABOD76_10295 [bioY] (relation type not given)

Genes
  ABOD76_13930: ABC transporter ATP-binding protein [K01996]
  ABOD76_16050: branched-chain amino acid ABC transporter permease [K01998]
  ABOD76_13910: ABC transporter substrate-binding protein [K01999]
  ABOD76_16060: branched-chain amino acid ABC transporter substrate-binding protein [K01999]
  ABOD76_21970: ABC transporter permease [K02018]
  modA (ABOD76_20125): molybdate transport system substrate-binding protein [K02020]
  pstB (ABOD76_18975): phosphate ABC transporter ATP-binding protein PstB [K02036; EC 7.3.2.1]
  pstC (ABOD76_18965): phosphate transport system permease protein [K02037]
  pstA (ABOD76_18970): phosphate transport system permease protein [K02038]
  pstS (ABOD76_18960): phosphate transport system substrate-binding protein [K02040]
  phnC (ABOD76_07010): phosphonate transport system ATP-binding protein [K02041; EC 7.3.2.2]
  ccmA (ABOD76_09990): heme exporter protein A [K02193; EC 7.6.2.5]
  ABOD76_10295: biotin transporter BioY [K03523]
  ABOD76_09040: ABC transporter permease [K05846]
  lptB (ABOD76_18590): lipopolysaccharide export system ATP-binding protein [K06861; EC 7.5.2.5]
  ftsE (ABOD76_05505): cell division transport system ATP-binding protein [K09812]
  ABOD76_01695: carbohydrate ABC transporter permease [K10119]
  ABOD76_20195: sugar ABC transporter permease [K10237]
  ABOD76_16105: extracellular solute-binding protein [K10240]
  ABOD76_00255: ABC transporter substrate-binding protein [K10439]
  xylF (ABOD76_13410): D-xylose transport system substrate-binding protein [K10543]
  ABOD76_09685: sugar ABC transporter substrate-binding protein [K10552]
  ABOD76_09690: ABC transporter permease [K10553]
  ABOD76_09695: ATP-binding cassette domain-containing protein [K10554]
  rhaS (ABOD76_20930): rhamnose transport system substrate-binding protein [K10559]
  ABOD76_20945: sugar ABC transporter ATP-binding protein [K10562; EC 7.5.2.-]
  ABOD76_18905: sugar ABC transporter permease [K17316]
  ABOD76_18900: carbohydrate ABC transporter permease [K17317]
  ABOD76_18990: ABC transporter ATP-binding protein [K18889]
  ABOD76_02195: ABC transporter permease [K23509]
